D-alanine biosynthesis in Pseudomonas alkylphenolica

Class: Amino-acid biosynthesis. Proteins placed by automatic annotation (unreviewed entries).

Sub-pathway: D-alanine from L-alanine
Step 1 of 1: alanine racemase (EC 5.1.1.1). Genes: alr (GPJ81_00030, A0A6I6GZ90)
  L-alanine = D-alanine [RHEA:20249]
